One subsystem of EMBL GEMs Blastopirellula marina DSM 3645, a genome-scale metabolic model of Blastopirellula marina DSM 3645: 9 reactions and 12 genes.
The model file names no subsystems; reactions are grouped by the subsystem or pathway that their identifiers have in BiGG, VMH, KEGG or MetaCyc, so a group may be only a fragment of its pathway.

reaction | equation | compartment | EC | gene rule | PMID
D-serine dehydrogenase | NADP+ + D-Serine ⇌ 2-Aminomalonate semialdehyde + H+ + NADPH | cytosol | - | WP_002651949.1 or WP_040351871.1 | -
L-serine dehydrogenase | NADP+ + L-Serine ⇌ 2-Aminomalonate semialdehyde + H+ + NADPH | cytosol | 1.1.1.276 | WP_002651949.1 or WP_002654541.1 or WP_040351871.1 | -
Glycine hydroxymethyltransferase, reversible | L-Serine + 5,6,7,8-Tetrahydrofolate ⇌ Glycine + H2O + 5,10-Methylenetetrahydrofolate | cytosol | 2.1.2.1 | WP_002650052.1 | -
Glycine C-acetyltransferase | Acetyl-CoA + Glycine ⇌ L-2-Amino-3-oxobutanoate + CoA | cytosol | 2.3.1.37 | - | -
Glycerate kinase | ATP + (R)-Glycerate → D-Glycerate 2-phosphate + ADP + H+ | cytosol | 2.7.1.31 | WP_002650084.1 | -
Phosphoglycerate dehydrogenase | 3-Phospho-D-glycerate + NAD+ → 3-Phosphohydroxypyruvate + H+ + NADH | cytosol | 1.1.1.95 | WP_002650037.1 or WP_002651951.1 or WP_040352867.1 | -
Phosphoserine transaminase | 3-Phosphohydroxypyruvate + L-Glutamate → 2-Oxoglutarate + O-Phospho-L-serine | cytosol | 2.6.1.52 | WP_002651950.1 | -
Sarcosine oxidase | H2O + O2 + Sarcosine → Formaldehyde + Glycine + Hydrogen peroxide | cytosol | 1.5.3.1 | WP_002652257.1 | -
L-serine deaminase | L-Serine → Ammonium + Pyruvate | cytosol | 4.3.1.19 | WP_002655162.1 or WP_040352928.1 | -

Genes: WP_002651949.1, WP_040351871.1, WP_002650052.1, WP_002650084.1, WP_002654541.1, WP_002650037.1, WP_002651951.1, WP_040352867.1, WP_002651950.1, WP_002652257.1, WP_002655162.1, WP_040352928.1

Subsystem: Glycine and Serine Metabolism